Organism: Zoysia japonica ssp. nagirizaki
Source: MapMan bin assignment (PLAZA 5.0)

3-hydroxylase (2):
Zjn_sc00004.1.g08100.1.sm.mkhc, Zjn_sc00023.1.g01090.1.sm.mkhc

MapMan bin: Phytohormone action > salicylic acid > conjugation and degradation
Identifier: 11.8.3
Parent bin: Phytohormone action > salicylic acid
Child terms with annotated genes: Phytohormone action > salicylic acid > conjugation and degradation > salicylic acid 3-hydroxylase (DLO) (2)
